One subsystem of EMBL GEMs Cryptosporangium aurantiacum DSM 46144, a genome-scale metabolic model of Cryptosporangium aurantiacum DSM 46144: 16 reactions and 9 genes.
The model file names no subsystems; reactions are grouped by the subsystem or pathway that their identifiers have in BiGG, VMH, KEGG or MetaCyc, so a group may be only a fragment of its pathway.

- Starch -> Dextrin in the extracellular space. Alpha amylase (EC 3.2.1.1), encoded by WP_073252925.1.
- H2O + NAD+ + Propanal -> 2 H+ + NADH + Propionate (n-C3:0) in the cytosol. Aldehyde dehydrogenase  propanal  NAD, encoded by WP_084740346.1.
- H2O + NAD+ + Aminoacetaldehyde -> Glycine + H+ + NADH in the cytosol. Aldehyde dehydrogenase  aminoacetaldehyde  NAD, encoded by WP_084740346.1.
- H2O + NAD+ + Hexanal -> 2 H+ + Hexanoate (n-C6:0) + NADH in the cytosol. Aldehyde dehydrogenase  hexanal  NAD (EC 1.2.1.3, 1.2.1.36, 1.2.1.48), encoded by WP_084740346.1.
- L-Arabinose + H+ + NADPH <-> NADP+ + L Arabinitol in the cytosol. Arabinose reductase (EC 1.1.1.2, 1.1.1.21), encoded by WP_073255631.1.
- H2O + Formamide -> Formate + Ammonium in the cytosol. FORAMD (EC 3.5.1.49), encoded by WP_073256826.1.
- D Galactarate -> H2O + 5 Dehydro 4 deoxy D glucarate in the cytosol. Galactarate dehydratase (EC 4.2.1.42), encoded by WP_073266554.1.
- 5 Dehydro 4 deoxy D glucarate -> Pyruvate + 2 Hydroxy 3 oxopropanoate in the cytosol. 5 dehydro 4 deoxyglucarate aldolase (EC 4.1.2.20), no gene assigned.
- (R)-Glycerate + NAD+ <-> H+ + NADH + 2 Hydroxy 3 oxopropanoate in the cytosol. 2 hydroxy 3 oxopropionate reductase  NAD (EC 1.1.1, 1.1.1.60), no gene assigned.
- D-Glucarate -> H2O + 5 Dehydro 4 deoxy D glucarate in the cytosol. Glucarate dehydratase (EC 4.2.1.40), encoded by WP_073257569.1.
- 2 Glyoxylate + H+ -> CO2 + 2 Hydroxy 3 oxopropanoate in the cytosol. Glyoxalate carboligase (EC 4.1.1.47), encoded by WP_073265448.1.
- ATP + 2-Inosose -> ADP + Dihydroxyacetone phosphate + 2 H+ + Malonate semialdehyde in the cytosol. Inositol catabolic reactions  lumped, no gene assigned.
- 3 H2O + Alpha L Arabinan -> 3 L-Arabinose in the extracellular space. Alpha N arabinofuranosidase, encoded by WP_084742465.1.
- 2-Methylcitrate <-> Methylisocitrate in the cytosol. Methyl cis aconitase, no gene assigned.
- Beta D glucose 6 phosphate <-> Beta D Glucose 1 phosphate in the cytosol. B phosphoglucomutase (EC 5.4.2.6), no gene assigned.
- H+ + L-tartrate -> CO2 + (R)-Glycerate in the cytosol. Tartrate decarboxylase (EC 4.1.1.73), encoded by WP_073255719.1.

Genes: WP_073252925.1, WP_084740346.1, WP_073255631.1, WP_073256826.1, WP_073266554.1, WP_073257569.1, WP_073265448.1, WP_084742465.1, WP_073255719.1

Subsystem: Carbohydrates and related molecules